Path2Models BMID000000140997: Caprolactam degradation
Organism: Accumulibacter phosphatis (strain UW-1)
2 reactions and 6 genes.
The model assigns no subsystems; reactions are grouped by the KEGG pathway of their KEGG reaction, so a group may be only a fragment of its pathway. Arrows are two-way because the pipeline did not curate directions.

reaction | equation | compartment | EC | gene rule | PMID
(3S)-3-hydroxyacyl-CoA hydro-lyase | H2O + 2,3-didehydroadipoyl-CoA ⇌ 3-hydroxyadipyl-CoA | intracellular | 4.2.1.17 | CAP2UW1_2373 or CAP2UW1_3194 or CAP2UW1_3462 | -
(S)-3-hydroxyacyl-CoA:NAD+ oxidoreductase | H(+) + NADH(2-) + 3-oxoadipyl-CoA(5-) ⇌ 3-hydroxyadipyl-CoA + NAD(+) | intracellular | 1.1.1.157, 1.1.1.35 | CAP2UW1_2758 or CAP2UW1_3462 or MetaCyc_GHXL_3489_MONOMER or MetaCyc_GHXL_3492_MONOMER | -

Genes: CAP2UW1_2373, CAP2UW1_3194, CAP2UW1_3462, CAP2UW1_2758, MetaCyc_GHXL_3489_MONOMER, MetaCyc_GHXL_3492_MONOMER